Organism: Zoysia pacifica
Source: PlantRegMap (part 12 of 17)

Genes with the motif in their promoter, continued:
Zpz_sc01605.1.g00090.1.am.mkhc Zpz_sc01605.1.g00150.1.am.mk Zpz_sc01606.1.g00020.1.sm.mk Zpz_sc01606.1.g00090.1.sm.mk Zpz_sc01606.1.g00100.1.sm.mk Zpz_sc01607.1.g00040.1.sm.mk Zpz_sc01607.1.g00080.1.sm.mkhc Zpz_sc01607.1.g00100.1.am.mk Zpz_sc01607.1.g00140.1.sm.mkhc Zpz_sc01607.1.g00200.1.sm.mkhc Zpz_sc01608.1.g00070.1.es.mkhc Zpz_sc01609.1.g00030.1.sm.mk Zpz_sc01609.1.g00060.1.am.mk Zpz_sc01610.1.g00080.1.am.mk Zpz_sc01610.1.g00100.1.sm.mk Zpz_sc01610.1.g00140.1.am.mkhc Zpz_sc01610.1.g00250.1.sm.mk Zpz_sc01611.1.g00010.1.sm.mkhc Zpz_sc01611.1.g00120.1.am.mk Zpz_sc01611.1.g00130.1.sm.mk Zpz_sc01611.1.g00150.1.am.mk Zpz_sc01612.1.g00030.1.sm.mkhc Zpz_sc01612.1.g00040.1.sm.mk Zpz_sc01612.1.g00080.1.am.mk Zpz_sc01612.1.g00120.1.am.mk
Zpz_sc01612.1.g00130.1.sm.mk Zpz_sc01612.1.g00140.1.es.mkhc Zpz_sc01612.1.g00150.1.am.mk Zpz_sc01614.1.g00030.1.sm.mk Zpz_sc01614.1.g00040.1.am.mk Zpz_sc01614.1.g00110.1.sm.mk Zpz_sc01614.1.g00130.1.am.mk Zpz_sc01615.1.g00030.1.sm.mk Zpz_sc01615.1.g00050.1.am.mkhc Zpz_sc01617.1.g00040.1.am.mk Zpz_sc01617.1.g00090.1.sm.mk Zpz_sc01618.1.g00010.1.am.mk Zpz_sc01618.1.g00030.1.sm.mk Zpz_sc01618.1.g00050.1.sm.mkhc Zpz_sc01618.1.g00060.1.am.mk Zpz_sc01618.1.g00070.1.sm.mkhc Zpz_sc01618.1.g00080.1.sm.mk Zpz_sc01618.1.g00120.1.am.mk Zpz_sc01618.1.g00160.1.sm.mk Zpz_sc01618.1.g00170.1.sm.mkhc Zpz_sc01618.1.g00190.1.sm.mkhc Zpz_sc01619.1.g00020.1.am.mk Zpz_sc01619.1.g00060.1.sm.mk Zpz_sc01619.1.g00080.1.sm.mkhc Zpz_sc01620.1.g00050.1.sm.mkhc
Zpz_sc01621.1.g00030.1.sm.mk Zpz_sc01621.1.g00080.1.sm.mkhc Zpz_sc01622.1.g00060.1.am.mk Zpz_sc01623.1.g00010.1.sm.mkhc Zpz_sc01623.1.g00070.1.sm.mkhc Zpz_sc01624.1.g00020.1.sm.mk Zpz_sc01624.1.g00030.1.es.mkhc Zpz_sc01624.1.g00080.1.sm.mkhc Zpz_sc01625.1.g00030.1.am.mkhc Zpz_sc01625.1.g00040.1.am.mk Zpz_sc01625.1.g00090.1.sm.mkhc Zpz_sc01625.1.g00110.1.sm.mkhc Zpz_sc01625.1.g00140.1.am.mkhc Zpz_sc01627.1.g00060.1.sm.mkhc Zpz_sc01627.1.g00160.1.am.mk Zpz_sc01627.1.g00190.1.am.mk Zpz_sc01628.1.g00060.1.am.mk Zpz_sc01629.1.g00010.1.sm.mkhc Zpz_sc01630.1.g00030.1.am.mk Zpz_sc01630.1.g00050.1.am.mk Zpz_sc01630.1.g00090.1.sm.mkhc Zpz_sc01630.1.g00160.1.sm.mkhc Zpz_sc01631.1.g00120.1.am.mk Zpz_sc01633.1.g00040.1.am.mk Zpz_sc01633.1.g00120.1.am.mk
Zpz_sc01633.1.g00160.1.am.mk Zpz_sc01633.1.g00180.1.sm.mkhc Zpz_sc01634.1.g00050.1.sm.mkhc Zpz_sc01635.1.g00030.1.sm.mk Zpz_sc01635.1.g00050.1.sm.mk Zpz_sc01635.1.g00090.1.am.mkhc Zpz_sc01638.1.g00040.1.sm.mkhc Zpz_sc01638.1.g00050.1.sm.mkhc Zpz_sc01638.1.g00060.1.sm.mkhc Zpz_sc01638.1.g00080.1.sm.mkhc Zpz_sc01641.1.g00020.1.sm.mkhc Zpz_sc01641.1.g00030.1.am.mk Zpz_sc01641.1.g00040.1.am.mk Zpz_sc01641.1.g00060.1.sm.mkhc Zpz_sc01641.1.g00070.1.sm.mk Zpz_sc01641.1.g00080.1.am.mk Zpz_sc01642.1.g00060.1.am.mk Zpz_sc01642.1.g00080.1.sm.mkhc Zpz_sc01642.1.g00120.1.sm.mkhc Zpz_sc01642.1.g00130.1.sm.mk Zpz_sc01643.1.g00010.1.am.mk Zpz_sc01643.1.g00030.1.sm.mkhc Zpz_sc01643.1.g00050.1.sm.mkhc Zpz_sc01645.1.g00010.1.am.mk Zpz_sc01645.1.g00100.1.sm.mkhc
Zpz_sc01646.1.g00030.1.sm.mk Zpz_sc01647.1.g00030.1.sm.mkhc Zpz_sc01647.1.g00170.1.sm.mk Zpz_sc01647.1.g00180.1.sm.mkhc Zpz_sc01648.1.g00070.1.sm.mk Zpz_sc01649.1.g00010.1.sm.mk Zpz_sc01649.1.g00070.1.am.mk Zpz_sc01650.1.g00060.1.am.mk Zpz_sc01650.1.g00140.1.am.mk Zpz_sc01650.1.g00150.1.am.mk Zpz_sc01652.1.g00080.1.sm.mk Zpz_sc01652.1.g00130.1.sm.mkhc Zpz_sc01653.1.g00090.1.sm.mk Zpz_sc01653.1.g00170.1.am.mk Zpz_sc01653.1.g00180.1.sm.mk Zpz_sc01653.1.g00190.1.am.mk Zpz_sc01653.1.g00200.1.am.mk Zpz_sc01654.1.g00030.1.am.mk Zpz_sc01655.1.g00060.1.sm.mkhc Zpz_sc01655.1.g00070.1.sm.mkhc Zpz_sc01655.1.g00080.1.sm.mkhc Zpz_sc01656.1.g00020.1.sm.mk Zpz_sc01656.1.g00050.1.sm.mk Zpz_sc01657.1.g00030.1.sm.mk Zpz_sc01657.1.g00100.1.sm.mk
Zpz_sc01657.1.g00120.1.es.mkhc Zpz_sc01657.1.g00160.1.am.mk Zpz_sc01657.1.g00190.1.am.mk Zpz_sc01658.1.g00050.1.am.mk Zpz_sc01659.1.g00030.1.sm.mkhc Zpz_sc01659.1.g00060.1.am.mk Zpz_sc01660.1.g00030.1.sm.mkhc Zpz_sc01660.1.g00080.1.sm.mkhc Zpz_sc01660.1.g00110.1.sm.mk Zpz_sc01660.1.g00120.1.sm.mkhc Zpz_sc01660.1.g00170.1.sm.mk Zpz_sc01662.1.g00010.1.am.mk Zpz_sc01662.1.g00020.1.am.mk Zpz_sc01662.1.g00050.1.am.mk Zpz_sc01662.1.g00070.1.sm.mk Zpz_sc01662.1.g00100.1.sm.mk Zpz_sc01662.1.g00120.1.sm.mkhc Zpz_sc01662.1.g00140.1.am.mk Zpz_sc01662.1.g00150.1.sm.mkhc Zpz_sc01662.1.g00160.1.sm.mk Zpz_sc01662.1.g00210.1.am.mk Zpz_sc01663.1.g00120.1.am.mkhc Zpz_sc01663.1.g00140.1.am.mk Zpz_sc01664.1.g00020.1.am.mk Zpz_sc01665.1.g00050.1.sm.mk
Zpz_sc01666.1.g00010.1.sm.mkhc Zpz_sc01667.1.g00070.1.sm.mkhc Zpz_sc01668.1.g00010.1.am.mk Zpz_sc01668.1.g00130.1.sm.mk Zpz_sc01668.1.g00150.1.sm.mkhc Zpz_sc01669.1.g00020.1.am.mk Zpz_sc01670.1.g00100.1.am.mk Zpz_sc01670.1.g00110.1.am.mkhc Zpz_sc01670.1.g00120.1.sm.mk Zpz_sc01671.1.g00040.1.sm.mkhc Zpz_sc01671.1.g00100.1.sm.mkhc Zpz_sc01671.1.g00120.1.sm.mkhc Zpz_sc01671.1.g00130.1.sm.mk Zpz_sc01671.1.g00140.1.sm.mkhc Zpz_sc01671.1.g00150.1.sm.mk Zpz_sc01671.1.g00160.1.sm.mk Zpz_sc01671.1.g00180.1.es.mkhc Zpz_sc01672.1.g00070.1.am.mk Zpz_sc01673.1.g00040.1.am.mk Zpz_sc01673.1.g00110.1.sm.mkhc Zpz_sc01674.1.g00020.1.am.mk Zpz_sc01675.1.g00010.1.am.mk Zpz_sc01675.1.g00020.1.am.mk Zpz_sc01675.1.g00030.1.am.mk Zpz_sc01675.1.g00070.1.am.mk
Zpz_sc01676.1.g00040.1.am.mk Zpz_sc01676.1.g00060.1.sm.mkhc Zpz_sc01676.1.g00070.1.am.mk Zpz_sc01676.1.g00080.1.am.mk Zpz_sc01676.1.g00090.1.sm.mkhc Zpz_sc01676.1.g00100.1.sm.mkhc Zpz_sc01676.1.g00110.1.am.mk Zpz_sc01676.1.g00180.1.am.mk Zpz_sc01676.1.g00190.1.am.mk Zpz_sc01676.1.g00210.1.sm.mkhc Zpz_sc01677.1.g00080.1.sm.mk Zpz_sc01677.1.g00110.1.sm.mkhc Zpz_sc01678.1.g00030.1.am.mk Zpz_sc01678.1.g00060.1.am.mk Zpz_sc01679.1.g00050.1.am.mk Zpz_sc01679.1.g00070.1.sm.mk Zpz_sc01680.1.g00010.1.sm.mkhc Zpz_sc01680.1.g00060.1.am.mk Zpz_sc01680.1.g00070.1.am.mk Zpz_sc01680.1.g00080.1.am.mk Zpz_sc01680.1.g00150.1.am.mk Zpz_sc01680.1.g00190.1.am.mk Zpz_sc01681.1.g00020.1.sm.mkhc Zpz_sc01681.1.g00050.1.sm.mk Zpz_sc01681.1.g00090.1.am.mk
Zpz_sc01681.1.g00120.1.sm.mkhc Zpz_sc01682.1.g00010.1.sm.mkhc Zpz_sc01682.1.g00050.1.am.mk Zpz_sc01682.1.g00080.1.sm.mk Zpz_sc01682.1.g00090.1.am.mk Zpz_sc01683.1.g00020.1.sm.mkhc Zpz_sc01683.1.g00170.1.es.mkhc Zpz_sc01684.1.g00010.1.am.mk Zpz_sc01684.1.g00060.1.am.mk Zpz_sc01684.1.g00070.1.sm.mkhc Zpz_sc01685.1.g00080.1.sm.mkhc Zpz_sc01686.1.g00030.1.am.mkhc Zpz_sc01686.1.g00050.1.sm.mkhc Zpz_sc01686.1.g00070.1.sm.mk Zpz_sc01686.1.g00090.1.am.mk Zpz_sc01687.1.g00060.1.am.mk Zpz_sc01687.1.g00070.1.sm.mkhc Zpz_sc01687.1.g00100.1.sm.mkhc Zpz_sc01687.1.g00120.1.sm.mk Zpz_sc01687.1.g00150.1.sm.mkhc Zpz_sc01689.1.g00120.1.sm.mk Zpz_sc01689.1.g00130.1.am.mk Zpz_sc01689.1.g00140.1.am.mkhc Zpz_sc01689.1.g00150.1.sm.mkhc Zpz_sc01689.1.g00190.1.am.mk
Zpz_sc01690.1.g00080.1.am.mk Zpz_sc01691.1.g00120.1.sm.mk Zpz_sc01692.1.g00040.1.am.mkhc Zpz_sc01692.1.g00120.1.am.mk Zpz_sc01693.1.g00010.1.am.mk Zpz_sc01694.1.g00020.1.sm.mkhc Zpz_sc01694.1.g00050.1.sm.mkhc Zpz_sc01694.1.g00060.1.sm.mkhc Zpz_sc01694.1.g00080.1.sm.mk Zpz_sc01694.1.g00090.1.am.mk Zpz_sc01694.1.g00220.1.sm.mk Zpz_sc01695.1.g00050.1.am.mk Zpz_sc01696.1.g00080.1.am.mk Zpz_sc01696.1.g00100.1.am.mk Zpz_sc01696.1.g00110.1.am.mk Zpz_sc01696.1.g00130.1.sm.mk Zpz_sc01696.1.g00140.1.am.mk Zpz_sc01696.1.g00150.1.sm.mk Zpz_sc01696.1.g00200.1.sm.mkhc Zpz_sc01696.1.g00210.1.sm.mkhc Zpz_sc01697.1.g00030.1.sm.mk Zpz_sc01697.1.g00070.1.am.mkhc Zpz_sc01697.1.g00090.1.am.mk Zpz_sc01697.1.g00140.1.am.mk Zpz_sc01697.1.g00180.1.sm.mkhc
Zpz_sc01697.1.g00200.1.am.mk Zpz_sc01698.1.g00090.1.sm.mk Zpz_sc01699.1.g00020.1.sm.mkhc Zpz_sc01699.1.g00050.1.am.mk Zpz_sc01699.1.g00060.1.sm.mk Zpz_sc01699.1.g00080.1.sm.mkhc Zpz_sc01699.1.g00130.1.sm.mk Zpz_sc01699.1.g00180.1.am.mk Zpz_sc01699.1.g00190.1.am.mk Zpz_sc01700.1.g00020.1.sm.mk Zpz_sc01700.1.g00040.1.am.mk Zpz_sc01700.1.g00050.1.am.mk Zpz_sc01700.1.g00060.1.sm.mk Zpz_sc01700.1.g00070.1.sm.mk Zpz_sc01700.1.g00080.1.am.mk Zpz_sc01700.1.g00090.1.am.mk Zpz_sc01700.1.g00100.1.am.mk Zpz_sc01700.1.g00110.1.sm.mk Zpz_sc01701.1.g00060.1.sm.mkhc Zpz_sc01701.1.g00070.1.am.mkhc Zpz_sc01701.1.g00110.1.sm.mk Zpz_sc01701.1.g00150.1.sm.mk Zpz_sc01702.1.g00060.1.am.mk Zpz_sc01702.1.g00080.1.am.mk Zpz_sc01703.1.g00110.1.am.mk
Zpz_sc01703.1.g00120.1.sm.mk Zpz_sc01703.1.g00130.1.sm.mk Zpz_sc01704.1.g00020.1.am.mk Zpz_sc01704.1.g00050.1.am.mk Zpz_sc01705.1.g00030.1.sm.mk Zpz_sc01705.1.g00050.1.sm.mk Zpz_sc01705.1.g00090.1.sm.mk Zpz_sc01706.1.g00120.1.sm.mkhc Zpz_sc01706.1.g00130.1.sm.mk Zpz_sc01706.1.g00150.1.sm.mk Zpz_sc01707.1.g00060.1.am.mkhc Zpz_sc01707.1.g00080.1.am.mk Zpz_sc01707.1.g00130.1.am.mk Zpz_sc01707.1.g00150.1.am.mkhc Zpz_sc01707.1.g00170.1.am.mk Zpz_sc01707.1.g00200.1.am.mk Zpz_sc01708.1.g00020.1.sm.mkhc Zpz_sc01708.1.g00030.1.am.mk Zpz_sc01708.1.g00040.1.am.mk Zpz_sc01708.1.g00060.1.sm.mk Zpz_sc01708.1.g00110.1.am.mk Zpz_sc01709.1.g00010.1.sm.mkhc Zpz_sc01709.1.g00100.1.am.mk Zpz_sc01710.1.g00020.1.sm.mk Zpz_sc01710.1.g00030.1.sm.mk
Zpz_sc01710.1.g00050.1.sm.mk Zpz_sc01710.1.g00080.1.am.mk Zpz_sc01710.1.g00090.1.sm.mk Zpz_sc01710.1.g00100.1.am.mk Zpz_sc01710.1.g00110.1.sm.mkhc Zpz_sc01710.1.g00140.1.sm.mkhc Zpz_sc01711.1.g00010.1.sm.mkhc Zpz_sc01711.1.g00040.1.am.mk Zpz_sc01711.1.g00050.1.sm.mk Zpz_sc01711.1.g00060.1.sm.mkhc Zpz_sc01711.1.g00090.1.am.mk Zpz_sc01712.1.g00060.1.am.mk Zpz_sc01712.1.g00080.1.sm.mkhc Zpz_sc01713.1.g00020.1.am.mkhc Zpz_sc01713.1.g00070.1.sm.mk Zpz_sc01713.1.g00080.1.am.mk Zpz_sc01713.1.g00090.1.am.mk Zpz_sc01713.1.g00100.1.am.mk Zpz_sc01713.1.g00110.1.am.mk Zpz_sc01713.1.g00120.1.sm.mkhc Zpz_sc01714.1.g00030.1.sm.mk Zpz_sc01714.1.g00080.1.sm.mk Zpz_sc01714.1.g00090.1.sm.mk Zpz_sc01714.1.g00100.1.sm.mk Zpz_sc01714.1.g00110.1.sm.mkhc
Zpz_sc01714.1.g00120.1.am.mk Zpz_sc01715.1.g00030.1.sm.mkhc Zpz_sc01715.1.g00060.1.sm.mkhc Zpz_sc01716.1.g00120.1.sm.mkhc Zpz_sc01716.1.g00150.1.sm.mk Zpz_sc01716.1.g00190.1.sm.mk Zpz_sc01716.1.g00210.1.am.mk Zpz_sc01717.1.g00010.1.sm.mk Zpz_sc01717.1.g00030.1.sm.mkhc Zpz_sc01717.1.g00080.1.sm.mkhc Zpz_sc01717.1.g00110.1.am.mk Zpz_sc01717.1.g00120.1.am.mk Zpz_sc01717.1.g00130.1.sm.mkhc Zpz_sc01717.1.g00140.1.sm.mk Zpz_sc01718.1.g00040.1.sm.mkhc Zpz_sc01718.1.g00070.1.sm.mk Zpz_sc01719.1.g00090.1.sm.mkhc Zpz_sc01719.1.g00120.1.sm.mk Zpz_sc01719.1.g00140.1.sm.mk Zpz_sc01719.1.g00150.1.sm.mk Zpz_sc01719.1.g00180.1.sm.mk Zpz_sc01720.1.g00020.1.am.mkhc Zpz_sc01720.1.g00030.1.sm.mkhc Zpz_sc01720.1.g00040.1.sm.mk Zpz_sc01720.1.g00050.1.sm.mk
Zpz_sc01720.1.g00060.1.sm.mkhc Zpz_sc01720.1.g00080.1.sm.mk Zpz_sc01720.1.g00130.1.sm.mkhc Zpz_sc01720.1.g00140.1.sm.mkhc Zpz_sc01720.1.g00150.1.am.mk Zpz_sc01720.1.g00160.1.am.mk Zpz_sc01720.1.g00170.1.am.mk Zpz_sc01720.1.g00200.1.es.mkhc Zpz_sc01721.1.g00010.1.sm.mk Zpz_sc01721.1.g00050.1.am.mk Zpz_sc01721.1.g00060.1.sm.mkhc Zpz_sc01721.1.g00080.1.am.mk Zpz_sc01721.1.g00140.1.sm.mkhc Zpz_sc01721.1.g00150.1.am.mk Zpz_sc01722.1.g00010.1.am.mkhc Zpz_sc01722.1.g00040.1.sm.mkhc Zpz_sc01722.1.g00050.1.am.mkhc Zpz_sc01723.1.g00110.1.am.mkhc Zpz_sc01723.1.g00120.1.sm.mk Zpz_sc01723.1.g00140.1.sm.mk Zpz_sc01723.1.g00150.1.sm.mkhc Zpz_sc01723.1.g00180.1.sm.mkhc Zpz_sc01723.1.g00190.1.sm.mk Zpz_sc01724.1.g00030.1.sm.mkhc Zpz_sc01724.1.g00080.1.sm.mkhc
Zpz_sc01724.1.g00090.1.am.mk Zpz_sc01725.1.g00010.1.am.mk Zpz_sc01725.1.g00030.1.am.mk Zpz_sc01725.1.g00050.1.sm.mkhc Zpz_sc01727.1.g00040.1.am.mk Zpz_sc01727.1.g00060.1.am.mk Zpz_sc01727.1.g00090.1.am.mk Zpz_sc01727.1.g00180.1.sm.mk Zpz_sc01728.1.g00010.1.am.mk Zpz_sc01728.1.g00040.1.am.mk Zpz_sc01728.1.g00060.1.am.mk Zpz_sc01729.1.g00040.1.sm.mkhc Zpz_sc01729.1.g00060.1.sm.mk Zpz_sc01729.1.g00120.1.sm.mk Zpz_sc01730.1.g00100.1.sm.mk Zpz_sc01731.1.g00030.1.am.mk Zpz_sc01732.1.g00070.1.am.mk Zpz_sc01733.1.g00030.1.sm.mkhc Zpz_sc01733.1.g00040.1.sm.mk Zpz_sc01733.1.g00060.1.sm.mkhc Zpz_sc01733.1.g00110.1.sm.mk Zpz_sc01733.1.g00120.1.sm.mkhc Zpz_sc01733.1.g00190.1.sm.mkhc Zpz_sc01734.1.g00040.1.am.mkhc Zpz_sc01734.1.g00070.1.sm.mkhc
Zpz_sc01734.1.g00110.1.am.mk Zpz_sc01735.1.g00020.1.sm.mkhc Zpz_sc01735.1.g00030.1.am.mk Zpz_sc01736.1.g00110.1.sm.mk Zpz_sc01736.1.g00150.1.sm.mkhc Zpz_sc01737.1.g00030.1.am.mk Zpz_sc01737.1.g00050.1.sm.mkhc Zpz_sc01737.1.g00090.1.sm.mkhc Zpz_sc01738.1.g00040.1.sm.mkhc Zpz_sc01738.1.g00060.1.am.mk Zpz_sc01739.1.g00040.1.sm.mkhc Zpz_sc01740.1.g00020.1.sm.mk Zpz_sc01740.1.g00040.1.sm.mk Zpz_sc01740.1.g00050.1.sm.mk Zpz_sc01740.1.g00080.1.am.mk Zpz_sc01740.1.g00110.1.sm.mk Zpz_sc01740.1.g00130.1.sm.mk Zpz_sc01741.1.g00020.1.sm.mk Zpz_sc01741.1.g00050.1.am.mk Zpz_sc01741.1.g00100.1.sm.mkhc Zpz_sc01742.1.g00030.1.am.mk Zpz_sc01742.1.g00050.1.sm.mk Zpz_sc01742.1.g00120.1.am.mk Zpz_sc01742.1.g00130.1.am.mkhc Zpz_sc01742.1.g00160.1.am.mk
Zpz_sc01742.1.g00170.1.sm.mk Zpz_sc01743.1.g00050.1.am.mk Zpz_sc01744.1.g00070.1.am.mk Zpz_sc01745.1.g00050.1.am.mk Zpz_sc01745.1.g00120.1.sm.mkhc Zpz_sc01745.1.g00130.1.sm.mk Zpz_sc01745.1.g00160.1.sm.mkhc Zpz_sc01746.1.g00050.1.am.mk Zpz_sc01746.1.g00060.1.am.mk Zpz_sc01746.1.g00080.1.sm.mk Zpz_sc01746.1.g00120.1.sm.mk Zpz_sc01747.1.g00010.1.am.mk Zpz_sc01747.1.g00020.1.am.mk Zpz_sc01747.1.g00050.1.am.mk Zpz_sc01748.1.g00050.1.sm.mkhc Zpz_sc01748.1.g00060.1.sm.mkhc Zpz_sc01749.1.g00050.1.sm.mk Zpz_sc01749.1.g00060.1.am.mk Zpz_sc01750.1.g00020.1.sm.mk Zpz_sc01750.1.g00030.1.sm.mk Zpz_sc01750.1.g00070.1.sm.mkhc Zpz_sc01750.1.g00090.1.am.mk Zpz_sc01751.1.g00010.1.sm.mkhc Zpz_sc01752.1.g00010.1.sm.mk Zpz_sc01752.1.g00080.1.sm.mk
Zpz_sc01752.1.g00140.1.am.mk Zpz_sc01752.1.g00150.1.am.mk Zpz_sc01753.1.g00050.1.sm.mkhc Zpz_sc01753.1.g00060.1.sm.mk Zpz_sc01755.1.g00070.1.sm.mkhc Zpz_sc01755.1.g00080.1.am.mk Zpz_sc01756.1.g00090.1.sm.mkhc Zpz_sc01757.1.g00060.1.am.mk Zpz_sc01757.1.g00080.1.sm.mk Zpz_sc01759.1.g00010.1.sm.mkhc Zpz_sc01759.1.g00020.1.sm.mkhc Zpz_sc01759.1.g00080.1.am.mk Zpz_sc01760.1.g00030.1.sm.mk Zpz_sc01760.1.g00100.1.am.mkhc Zpz_sc01761.1.g00030.1.sm.mk Zpz_sc01761.1.g00040.1.sm.mk Zpz_sc01761.1.g00070.1.sm.mk Zpz_sc01761.1.g00080.1.am.mk Zpz_sc01762.1.g00010.1.am.mk Zpz_sc01762.1.g00020.1.am.mk Zpz_sc01762.1.g00080.1.sm.mkhc Zpz_sc01762.1.g00110.1.sm.mk Zpz_sc01763.1.g00040.1.am.mk Zpz_sc01763.1.g00050.1.am.mk Zpz_sc01763.1.g00110.1.am.mkhc
Zpz_sc01764.1.g00030.1.sm.mk Zpz_sc01766.1.g00010.1.am.mk Zpz_sc01770.1.g00020.1.sm.mk Zpz_sc01770.1.g00070.1.am.mk Zpz_sc01770.1.g00100.1.sm.mk Zpz_sc01770.1.g00110.1.sm.mkhc Zpz_sc01770.1.g00130.1.sm.mkhc Zpz_sc01770.1.g00140.1.sm.mk Zpz_sc01770.1.g00180.1.am.mkhc Zpz_sc01771.1.g00040.1.sm.mk Zpz_sc01771.1.g00050.1.sm.mkhc Zpz_sc01771.1.g00110.1.sm.mkhc Zpz_sc01773.1.g00100.1.sm.mk Zpz_sc01773.1.g00110.1.sm.mk Zpz_sc01773.1.g00160.1.es.mkhc Zpz_sc01774.1.g00070.1.am.mkhc Zpz_sc01774.1.g00090.1.am.mk Zpz_sc01775.1.g00050.1.am.mk Zpz_sc01775.1.g00080.1.am.mkhc Zpz_sc01776.1.g00020.1.am.mk Zpz_sc01776.1.g00050.1.sm.mkhc Zpz_sc01776.1.g00060.1.sm.mkhc Zpz_sc01776.1.g00090.1.sm.mk Zpz_sc01777.1.g00010.1.am.mk Zpz_sc01777.1.g00040.1.am.mk
Zpz_sc01778.1.g00100.1.sm.mk Zpz_sc01779.1.g00030.1.am.mk Zpz_sc01779.1.g00090.1.am.mkhc Zpz_sc01779.1.g00110.1.sm.mk Zpz_sc01779.1.g00130.1.sm.mk Zpz_sc01781.1.g00010.1.sm.mk Zpz_sc01781.1.g00030.1.am.mk Zpz_sc01781.1.g00050.1.am.mkhc Zpz_sc01782.1.g00010.1.sm.mk Zpz_sc01782.1.g00050.1.sm.mk Zpz_sc01782.1.g00070.1.am.mk Zpz_sc01782.1.g00100.1.am.mk Zpz_sc01782.1.g00140.1.am.mkhc Zpz_sc01783.1.g00020.1.am.mk Zpz_sc01783.1.g00080.1.sm.mkhc Zpz_sc01783.1.g00090.1.sm.mk Zpz_sc01784.1.g00070.1.sm.mk Zpz_sc01784.1.g00090.1.sm.mkhc Zpz_sc01784.1.g00100.1.sm.mkhc Zpz_sc01785.1.g00070.1.am.mk Zpz_sc01785.1.g00120.1.sm.mkhc Zpz_sc01785.1.g00130.1.sm.mkhc Zpz_sc01786.1.g00070.1.am.mk Zpz_sc01788.1.g00010.1.am.mk Zpz_sc01789.1.g00030.1.sm.mkhc
Zpz_sc01789.1.g00040.1.sm.mk Zpz_sc01789.1.g00050.1.sm.mk Zpz_sc01789.1.g00060.1.sm.mkhc Zpz_sc01789.1.g00090.1.sm.mkhc Zpz_sc01789.1.g00100.1.sm.mkhc Zpz_sc01789.1.g00130.1.sm.mkhc Zpz_sc01790.1.g00040.1.am.mk Zpz_sc01790.1.g00060.1.am.mk Zpz_sc01790.1.g00070.1.sm.mk Zpz_sc01790.1.g00160.1.sm.mkhc Zpz_sc01792.1.g00050.1.sm.mk Zpz_sc01792.1.g00070.1.sm.mkhc Zpz_sc01792.1.g00080.1.sm.mk Zpz_sc01793.1.g00020.1.am.mk Zpz_sc01793.1.g00030.1.sm.mkhc Zpz_sc01793.1.g00090.1.sm.mkhc Zpz_sc01793.1.g00110.1.am.mk Zpz_sc01793.1.g00140.1.sm.mkhc Zpz_sc01793.1.g00170.1.am.mkhc Zpz_sc01793.1.g00180.1.am.mk Zpz_sc01794.1.g00040.1.am.mk Zpz_sc01794.1.g00090.1.sm.mk Zpz_sc01795.1.g00020.1.sm.mk Zpz_sc01795.1.g00030.1.am.mk Zpz_sc01795.1.g00050.1.am.mk
Zpz_sc01795.1.g00160.1.sm.mk Zpz_sc01795.1.g00180.1.sm.mkhc Zpz_sc01796.1.g00020.1.sm.mkhc Zpz_sc01796.1.g00080.1.sm.mk Zpz_sc01796.1.g00100.1.sm.mkhc Zpz_sc01796.1.g00130.1.sm.mkhc Zpz_sc01796.1.g00140.1.sm.mkhc Zpz_sc01797.1.g00030.1.am.mk Zpz_sc01797.1.g00070.1.am.mk Zpz_sc01799.1.g00030.1.am.mk Zpz_sc01800.1.g00010.1.sm.mk Zpz_sc01801.1.g00010.1.sm.mkhc Zpz_sc01801.1.g00020.1.sm.mk Zpz_sc01801.1.g00040.1.sm.mkhc Zpz_sc01801.1.g00090.1.am.mkhc Zpz_sc01801.1.g00110.1.sm.mkhc Zpz_sc01802.1.g00010.1.sm.mk Zpz_sc01802.1.g00070.1.am.mkhc Zpz_sc01803.1.g00150.1.sm.mk Zpz_sc01803.1.g00160.1.sm.mkhc Zpz_sc01803.1.g00170.1.am.mk Zpz_sc01804.1.g00050.1.sm.mkhc Zpz_sc01805.1.g00040.1.sm.mk Zpz_sc01807.1.g00100.1.sm.mkhc Zpz_sc01808.1.g00040.1.es.mkhc
Zpz_sc01808.1.g00070.1.sm.mkhc Zpz_sc01808.1.g00090.1.sm.mk Zpz_sc01808.1.g00100.1.sm.mkhc Zpz_sc01808.1.g00110.1.sm.mkhc Zpz_sc01808.1.g00140.1.am.mkhc Zpz_sc01809.1.g00010.1.sm.mkhc Zpz_sc01809.1.g00090.1.am.mk Zpz_sc01809.1.g00120.1.sm.mkhc Zpz_sc01809.1.g00150.1.sm.mk Zpz_sc01810.1.g00040.1.am.mk Zpz_sc01810.1.g00050.1.am.mkhc Zpz_sc01810.1.g00070.1.am.mk Zpz_sc01811.1.g00060.1.sm.mk Zpz_sc01811.1.g00070.1.am.mkhc Zpz_sc01811.1.g00110.1.sm.mk Zpz_sc01812.1.g00040.1.am.mkhc Zpz_sc01812.1.g00060.1.am.mkhc Zpz_sc01814.1.g00070.1.am.mk Zpz_sc01814.1.g00090.1.am.mk Zpz_sc01815.1.g00040.1.am.mk Zpz_sc01815.1.g00060.1.am.mk Zpz_sc01816.1.g00010.1.am.mk Zpz_sc01816.1.g00020.1.am.mk Zpz_sc01816.1.g00040.1.sm.mkhc Zpz_sc01816.1.g00050.1.am.mk
Zpz_sc01818.1.g00010.1.am.mk Zpz_sc01818.1.g00020.1.am.mk Zpz_sc01818.1.g00100.1.sm.mkhc Zpz_sc01818.1.g00110.1.am.mk Zpz_sc01819.1.g00090.1.sm.mk Zpz_sc01819.1.g00100.1.sm.mkhc Zpz_sc01820.1.g00020.1.sm.mk Zpz_sc01820.1.g00070.1.sm.mk Zpz_sc01821.1.g00030.1.sm.mkhc Zpz_sc01821.1.g00140.1.sm.mkhc Zpz_sc01821.1.g00170.1.sm.mk Zpz_sc01822.1.g00070.1.sm.mk Zpz_sc01822.1.g00080.1.sm.mkhc Zpz_sc01824.1.g00070.1.sm.mk Zpz_sc01824.1.g00100.1.sm.mkhc Zpz_sc01824.1.g00110.1.sm.mk Zpz_sc01824.1.g00160.1.am.mk Zpz_sc01824.1.g00190.1.am.mkhc Zpz_sc01825.1.g00040.1.sm.mkhc Zpz_sc01825.1.g00080.1.sm.mk Zpz_sc01825.1.g00090.1.sm.mkhc Zpz_sc01826.1.g00010.1.sm.mkhc Zpz_sc01826.1.g00050.1.sm.mkhc Zpz_sc01826.1.g00060.1.sm.mkhc Zpz_sc01827.1.g00040.1.am.mk
Zpz_sc01827.1.g00060.1.am.mkhc Zpz_sc01827.1.g00090.1.sm.mkhc Zpz_sc01827.1.g00100.1.am.mk Zpz_sc01827.1.g00120.1.sm.mk Zpz_sc01827.1.g00130.1.sm.mk Zpz_sc01828.1.g00010.1.am.mk Zpz_sc01828.1.g00060.1.sm.mkhc Zpz_sc01828.1.g00070.1.am.mkhc Zpz_sc01828.1.g00080.1.am.mk Zpz_sc01828.1.g00100.1.sm.mk Zpz_sc01829.1.g00060.1.sm.mk Zpz_sc01829.1.g00070.1.sm.mkhc Zpz_sc01830.1.g00010.1.am.mk Zpz_sc01830.1.g00060.1.am.mk Zpz_sc01831.1.g00010.1.am.mk Zpz_sc01831.1.g00070.1.sm.mkhc Zpz_sc01833.1.g00010.1.sm.mk Zpz_sc01833.1.g00020.1.sm.mkhc Zpz_sc01833.1.g00030.1.am.mk Zpz_sc01834.1.g00100.1.sm.mk Zpz_sc01837.1.g00010.1.am.mk Zpz_sc01838.1.g00040.1.am.mk Zpz_sc01838.1.g00100.1.sm.mkhc Zpz_sc01838.1.g00150.1.sm.mk Zpz_sc01840.1.g00030.1.sm.mkhc
Zpz_sc01840.1.g00040.1.sm.mkhc Zpz_sc01840.1.g00060.1.am.mk Zpz_sc01841.1.g00040.1.sm.mkhc Zpz_sc01841.1.g00060.1.sm.mkhc Zpz_sc01841.1.g00070.1.sm.mk Zpz_sc01841.1.g00080.1.sm.mkhc Zpz_sc01842.1.g00040.1.sm.mkhc Zpz_sc01842.1.g00060.1.am.mkhc Zpz_sc01842.1.g00080.1.sm.mk Zpz_sc01843.1.g00010.1.am.mk Zpz_sc01843.1.g00040.1.am.mk Zpz_sc01843.1.g00050.1.sm.mkhc Zpz_sc01843.1.g00060.1.am.mkhc Zpz_sc01843.1.g00080.1.am.mk Zpz_sc01843.1.g00090.1.am.mk Zpz_sc01843.1.g00100.1.am.mk Zpz_sc01843.1.g00110.1.am.mk Zpz_sc01844.1.g00020.1.am.mk Zpz_sc01844.1.g00030.1.am.mk Zpz_sc01844.1.g00040.1.am.mkhc Zpz_sc01845.1.g00020.1.sm.mk Zpz_sc01845.1.g00050.1.am.mk Zpz_sc01846.1.g00100.1.am.mk Zpz_sc01846.1.g00110.1.sm.mk Zpz_sc01846.1.g00130.1.am.mk
Zpz_sc01846.1.g00150.1.am.mkhc Zpz_sc01846.1.g00160.1.am.mk Zpz_sc01846.1.g00190.1.sm.mk Zpz_sc01847.1.g00080.1.am.mk Zpz_sc01847.1.g00100.1.am.mk Zpz_sc01847.1.g00120.1.sm.mk Zpz_sc01847.1.g00150.1.am.mk Zpz_sc01849.1.g00090.1.sm.mkhc Zpz_sc01850.1.g00030.1.sm.mk Zpz_sc01850.1.g00040.1.am.mk Zpz_sc01850.1.g00090.1.am.mk Zpz_sc01850.1.g00130.1.sm.mkhc Zpz_sc01852.1.g00040.1.am.mk Zpz_sc01852.1.g00050.1.am.mkhc Zpz_sc01852.1.g00060.1.sm.mk Zpz_sc01852.1.g00070.1.am.mk Zpz_sc01852.1.g00080.1.sm.mkhc Zpz_sc01853.1.g00050.1.am.mk Zpz_sc01853.1.g00090.1.am.mk Zpz_sc01854.1.g00050.1.sm.mk Zpz_sc01855.1.g00010.1.am.mk Zpz_sc01855.1.g00020.1.sm.mkhc Zpz_sc01855.1.g00060.1.sm.mkhc Zpz_sc01855.1.g00080.1.am.mk Zpz_sc01855.1.g00140.1.sm.mk
Zpz_sc01856.1.g00010.1.am.mk Zpz_sc01856.1.g00040.1.sm.mkhc Zpz_sc01856.1.g00060.1.am.mk Zpz_sc01857.1.g00090.1.sm.mkhc Zpz_sc01857.1.g00100.1.sm.mkhc Zpz_sc01858.1.g00010.1.am.mk Zpz_sc01858.1.g00020.1.sm.mkhc Zpz_sc01858.1.g00030.1.sm.mkhc Zpz_sc01858.1.g00040.1.am.mk Zpz_sc01858.1.g00090.1.am.mk Zpz_sc01860.1.g00020.1.sm.mkhc Zpz_sc01860.1.g00040.1.am.mk Zpz_sc01860.1.g00050.1.sm.mk Zpz_sc01860.1.g00070.1.sm.mk Zpz_sc01860.1.g00100.1.sm.mkhc Zpz_sc01860.1.g00110.1.sm.mk Zpz_sc01860.1.g00130.1.am.mk Zpz_sc01860.1.g00140.1.am.mk Zpz_sc01861.1.g00030.1.sm.mkhc Zpz_sc01861.1.g00040.1.am.mk Zpz_sc01861.1.g00090.1.am.mk Zpz_sc01861.1.g00130.1.am.mk Zpz_sc01862.1.g00020.1.sm.mk Zpz_sc01862.1.g00030.1.sm.mk Zpz_sc01862.1.g00050.1.sm.mkhc
Zpz_sc01862.1.g00070.1.sm.mkhc Zpz_sc01862.1.g00170.1.am.mkhc Zpz_sc01864.1.g00060.1.am.mk Zpz_sc01864.1.g00070.1.am.mk Zpz_sc01865.1.g00010.1.am.mk Zpz_sc01866.1.g00010.1.sm.mkhc Zpz_sc01866.1.g00130.1.sm.mkhc Zpz_sc01868.1.g00060.1.am.mk Zpz_sc01870.1.g00040.1.sm.mkhc Zpz_sc01870.1.g00050.1.am.mk Zpz_sc01870.1.g00080.1.sm.mkhc Zpz_sc01870.1.g00090.1.sm.mkhc Zpz_sc01871.1.g00040.1.sm.mk Zpz_sc01871.1.g00050.1.sm.mkhc Zpz_sc01871.1.g00060.1.am.mk Zpz_sc01871.1.g00070.1.sm.mkhc Zpz_sc01871.1.g00100.1.am.mk Zpz_sc01871.1.g00110.1.sm.mkhc Zpz_sc01871.1.g00120.1.sm.mkhc Zpz_sc01871.1.g00140.1.am.mk Zpz_sc01871.1.g00160.1.sm.mkhc Zpz_sc01872.1.g00120.1.am.mkhc Zpz_sc01874.1.g00020.1.sm.mk Zpz_sc01876.1.g00060.1.am.mkhc Zpz_sc01877.1.g00030.1.sm.mkhc
Zpz_sc01877.1.g00050.1.am.mk Zpz_sc01878.1.g00020.1.sm.mkhc Zpz_sc01879.1.g00130.1.sm.mk Zpz_sc01879.1.g00140.1.sm.mkhc Zpz_sc01879.1.g00150.1.sm.mk Zpz_sc01879.1.g00180.1.sm.mkhc Zpz_sc01879.1.g00190.1.sm.mkhc Zpz_sc01879.1.g00210.1.sm.mk Zpz_sc01880.1.g00050.1.am.mk Zpz_sc01880.1.g00090.1.sm.mk Zpz_sc01881.1.g00050.1.am.mkhc Zpz_sc01882.1.g00010.1.am.mk Zpz_sc01882.1.g00020.1.sm.mkhc Zpz_sc01882.1.g00040.1.am.mkhc Zpz_sc01882.1.g00050.1.am.mkhc Zpz_sc01882.1.g00090.1.am.mkhc Zpz_sc01882.1.g00100.1.sm.mkhc Zpz_sc01882.1.g00110.1.sm.mkhc Zpz_sc01882.1.g00130.1.sm.mkhc Zpz_sc01884.1.g00040.1.sm.mk Zpz_sc01884.1.g00090.1.sm.mkhc Zpz_sc01885.1.g00040.1.sm.mkhc Zpz_sc01885.1.g00050.1.sm.mkhc Zpz_sc01885.1.g00060.1.am.mk Zpz_sc01885.1.g00090.1.am.mk
Zpz_sc01885.1.g00100.1.am.mk Zpz_sc01885.1.g00130.1.am.mkhc Zpz_sc01885.1.g00140.1.sm.mkhc Zpz_sc01886.1.g00030.1.am.mk Zpz_sc01886.1.g00040.1.am.mk Zpz_sc01886.1.g00050.1.am.mk Zpz_sc01887.1.g00060.1.sm.mkhc Zpz_sc01887.1.g00090.1.sm.mk Zpz_sc01889.1.g00020.1.sm.mk Zpz_sc01889.1.g00070.1.sm.mkhc Zpz_sc01891.1.g00030.1.sm.mk Zpz_sc01891.1.g00120.1.am.mk Zpz_sc01892.1.g00030.1.sm.mk Zpz_sc01892.1.g00050.1.am.mk Zpz_sc01893.1.g00110.1.sm.mk Zpz_sc01893.1.g00140.1.am.mk Zpz_sc01893.1.g00150.1.am.mk Zpz_sc01893.1.g00160.1.am.mk Zpz_sc01894.1.g00020.1.sm.mk Zpz_sc01894.1.g00030.1.sm.mk Zpz_sc01894.1.g00040.1.am.mk Zpz_sc01894.1.g00060.1.am.mk Zpz_sc01894.1.g00080.1.am.mk Zpz_sc01894.1.g00100.1.sm.mkhc Zpz_sc01894.1.g00110.1.am.mk
Zpz_sc01894.1.g00120.1.am.mk Zpz_sc01894.1.g00130.1.am.mk Zpz_sc01894.1.g00140.1.am.mk Zpz_sc01894.1.g00170.1.sm.mkhc Zpz_sc01895.1.g00010.1.sm.mk Zpz_sc01895.1.g00020.1.am.mk Zpz_sc01895.1.g00110.1.am.mk Zpz_sc01897.1.g00020.1.am.mk Zpz_sc01897.1.g00050.1.sm.mk Zpz_sc01898.1.g00020.1.sm.mk Zpz_sc01898.1.g00050.1.am.mk Zpz_sc01898.1.g00060.1.sm.mk Zpz_sc01899.1.g00010.1.am.mk Zpz_sc01900.1.g00050.1.am.mkhc Zpz_sc01900.1.g00060.1.am.mkhc Zpz_sc01900.1.g00090.1.am.mk Zpz_sc01900.1.g00100.1.am.mk Zpz_sc01900.1.g00130.1.sm.mk Zpz_sc01900.1.g00190.1.sm.mkhc Zpz_sc01900.1.g00200.1.sm.mk Zpz_sc01901.1.g00040.1.sm.mkhc Zpz_sc01901.1.g00110.1.sm.mkhc Zpz_sc01901.1.g00150.1.am.mk Zpz_sc01901.1.g00160.1.am.mk Zpz_sc01901.1.g00170.1.sm.mkhc
Zpz_sc01902.1.g00010.1.am.mk Zpz_sc01902.1.g00020.1.sm.mkhc Zpz_sc01902.1.g00050.1.sm.mkhc Zpz_sc01902.1.g00060.1.sm.mkhc Zpz_sc01902.1.g00110.1.am.mk Zpz_sc01903.1.g00010.1.am.mk Zpz_sc01903.1.g00040.1.am.mk Zpz_sc01904.1.g00010.1.sm.mk Zpz_sc01904.1.g00020.1.am.mkhc Zpz_sc01906.1.g00070.1.am.mk Zpz_sc01906.1.g00100.1.am.mk Zpz_sc01907.1.g00130.1.am.mk Zpz_sc01908.1.g00070.1.am.mkhc Zpz_sc01911.1.g00010.1.sm.mk Zpz_sc01911.1.g00050.1.am.mk Zpz_sc01912.1.g00020.1.sm.mk Zpz_sc01912.1.g00060.1.sm.mkhc Zpz_sc01912.1.g00080.1.sm.mkhc Zpz_sc01912.1.g00090.1.sm.mk Zpz_sc01913.1.g00050.1.sm.mk Zpz_sc01913.1.g00100.1.am.mk Zpz_sc01913.1.g00110.1.sm.mkhc Zpz_sc01913.1.g00120.1.am.mk Zpz_sc01914.1.g00030.1.sm.mkhc Zpz_sc01914.1.g00070.1.am.mkhc
Zpz_sc01914.1.g00100.1.sm.mk Zpz_sc01914.1.g00110.1.am.mk Zpz_sc01914.1.g00140.1.am.mk Zpz_sc01915.1.g00010.1.sm.mkhc Zpz_sc01915.1.g00040.1.am.mk Zpz_sc01915.1.g00130.1.am.mk Zpz_sc01915.1.g00140.1.am.mk Zpz_sc01915.1.g00150.1.am.mk Zpz_sc01916.1.g00030.1.am.mk Zpz_sc01916.1.g00060.1.sm.mkhc Zpz_sc01916.1.g00090.1.sm.mk Zpz_sc01916.1.g00100.1.sm.mkhc Zpz_sc01916.1.g00110.1.sm.mk Zpz_sc01916.1.g00140.1.sm.mkhc Zpz_sc01918.1.g00030.1.sm.mkhc Zpz_sc01919.1.g00070.1.sm.mkhc Zpz_sc01919.1.g00100.1.sm.mk Zpz_sc01919.1.g00130.1.am.mk Zpz_sc01919.1.g00160.1.am.mk Zpz_sc01919.1.g00180.1.sm.mk Zpz_sc01919.1.g00220.1.am.mk Zpz_sc01920.1.g00010.1.am.mk Zpz_sc01920.1.g00020.1.am.mk Zpz_sc01921.1.g00080.1.sm.mkhc Zpz_sc01922.1.g00020.1.sm.mk

Regulon: Zpz_sc00113.1.g00680.1.am.mk targets
